UMP biosynthesis via de novo pathway in Paludibacter jiangxiensis

Class: Pyrimidine metabolism. Proteins placed by automatic annotation (unreviewed entries).

Sub-pathway: (S)-dihydroorotate from bicarbonate
Step 1 of 3: carbamoyl-phosphate synthase (glutamine-hydrolyzing) (EC 6.3.5.5); glutaminase (EC 3.5.1.2). Genes: carA (PJIAN_4400, A0A171AJX1)
  hydrogencarbonate + L-glutamine + 2 ATP + H2O = carbamoyl phosphate + L-glutamate + 2 ADP + phosphate + 2 H(+) [RHEA:18633]
  L-glutamine + H2O = L-glutamate + NH4(+) [RHEA:15889]
Step 2 of 3: aspartate carbamoyltransferase (EC 2.1.3.2). Genes: pyrB (PJIAN_3147, A0A170ZMV4)
  carbamoyl phosphate + L-aspartate = N-carbamoyl-L-aspartate + phosphate + H(+) [RHEA:20013]

Sub-pathway: UMP from orotate
Step 1 of 2: orotate phosphoribosyltransferase (EC 2.4.2.10). Genes: pyrE (PJIAN_3706, A0A171A834)
  orotidine 5'-phosphate + diphosphate = orotate + 5-phospho-alpha-D-ribose 1-diphosphate [RHEA:10380]
Step 2 of 2: orotidine-5'-phosphate decarboxylase (EC 4.1.1.23). Genes: pyrF (PJIAN_2165, A0A170ZEZ2)
  orotidine 5'-phosphate + H(+) = UMP + CO2 [RHEA:11596]

Not placed at a step:
Member. Genes: pyrD (PJIAN_4415, A0A161M5U9)
  (S)-dihydroorotate + A = orotate + AH2 [RHEA:18073]
Other members. Genes: PJIAN_125 (A0A161LH83)
